AMP biosynthesis via de novo pathway in Alkalibacterium thalassium

Class: Purine metabolism. Proteins placed by automatic annotation (unreviewed entries).

Sub-pathway: AMP from IMP
Step 1 of 2: adenylosuccinate synthase (EC 6.3.4.4). Genes: purA (SAMN04488098_10203, A0A1G9AHL3)
  IMP + L-aspartate + GTP = N(6)-(1,2-dicarboxyethyl)-AMP + GDP + phosphate + 2 H(+) [RHEA:15753]
Step 2 of 2: adenylosuccinate lyase (EC 4.3.2.2). Genes: SAMN04488098_10043 (A0A1G8WF75)
  N(6)-(1,2-dicarboxyethyl)-AMP = fumarate + AMP [RHEA:16853]
  (2S)-2-[5-amino-1-(5-phospho-beta-D-ribosyl)imidazole-4-carboxamido]succinate = 5-amino-1-(5-phospho-beta-D-ribosyl)imidazole-4-carboxamide + fumarate [RHEA:23920]
